# Chromatin organisation > DNA methylation > RNA-directed DNA methylation (RdDM) pathway > de novo DNA methylase (DRM)

Organism: Hordeum vulgare
Source: MapMan bin assignment (PLAZA 5.0)

Genes assigned to this bin (6):
Horvu_MOREX_3H01G617600 Horvu_MOREX_3H01G617700 Horvu_MOREX_5H01G397900 Horvu_MOREX_6H01G212700 Horvu_MOREX_6H01G212900 Horvu_MOREX_6H01G511900

Identifier: 12.5.1.11
Parent bin: Chromatin organisation > DNA methylation > RNA-directed DNA methylation (RdDM) pathway
